Lipopolysaccharide biosynthesis - Burkholderia cenocepacia H111
KEGG pathway bceo00540
Organism: Burkholderia cenocepacia H111 (Prokaryotes > Bacteria > Betaproteobacteria > Burkholderia)
Derived from the reference map by orthology, which does not show that the pathway is active here.
Class: Metabolism > Glycan biosynthesis and metabolism

KDO2-lipid A biosynthesis, Raetz pathway, LpxL-LpxM type (module M00060, partly present)
1) UDP-N-acetyl-alpha-D-glucosamine => UDP-3-O-(3-hydroxytetradecanoyl)-N-acetylglucosamine. (3R)-3-Hydroxytetradecanoyl-[acyl-carrier protein] + UDP-N-acetyl-alpha-D-glucosamine <=> Acyl-carrier protein + UDP-3-O-(3-hydroxytetradecanoyl)-N-acetylglucosamine (R04567, EC 2.3.1.129). Catalysed by UDP-N-acetylglucosamine acyltransferase: lpxA (I35_2005).
2) UDP-3-O-(3-hydroxytetradecanoyl)-N-acetylglucosamine => UDP-3-O-(3-hydroxytetradecanoyl)-D-glucosamine. UDP-3-O-(3-hydroxytetradecanoyl)-N-acetylglucosamine + H2O <=> UDP-3-O-(3-hydroxytetradecanoyl)-D-glucosamine + Acetate (R04587, EC 3.5.1.108). Catalysed by UDP-3-O-[3-hydroxymyristoyl] N-acetylglucosamine deacetylase: lpxC (I35_0420), wcbS (I35_0637).
3) UDP-3-O-(3-hydroxytetradecanoyl)-D-glucosamine => UDP-2,3-bis(3-hydroxytetradecanoyl)glucosamine. UDP-3-O-(3-hydroxytetradecanoyl)-D-glucosamine + (3R)-3-Hydroxytetradecanoyl-[acyl-carrier protein] <=> UDP-2,3-bis(3-hydroxytetradecanoyl)glucosamine + Acyl-carrier protein (R04550, EC 2.3.1.191). Catalysed by UDP-3-O-[3-hydroxymyristoyl] glucosamine N-acyltransferase: lpxD (I35_2007).
4) UDP-2,3-bis(3-hydroxytetradecanoyl)glucosamine => Lipid X. UDP-2,3-bis(3-hydroxytetradecanoyl)glucosamine + H2O <=> UMP + Lipid X (R04549, EC 3.6.1.54). Catalysed by UDP-2,3-diacylglucosamine hydrolase: I35_2082.
5) UDP-2,3-bis(3-hydroxytetradecanoyl)glucosamine + Lipid X => Lipid A disaccharide. UDP-2,3-bis(3-hydroxytetradecanoyl)glucosamine + Lipid X <=> UDP + Lipid A disaccharide (R04606, EC 2.4.1.182). Catalysed by lipid-A-disaccharide synthase: lpxB (I35_2004).
6) Lipid A disaccharide => 2,3,2'3'-Tetrakis(3-hydroxytetradecanoyl)-D-glucosaminyl-1,6-beta-D-glucosamine 1,4'-bisphosphate. ATP + Lipid A disaccharide <=> ADP + 2,3,2'3'-Tetrakis(3-hydroxytetradecanoyl)-D-glucosaminyl-1,6-beta-D-glucosamine 1,4'-bisphosphate (R04657, EC 2.7.1.130). Catalysed by tetraacyldisaccharide 4'-kinase: I35_2616.
7) 2,3,2'3'-Tetrakis(3-hydroxytetradecanoyl)-D-glucosaminyl-1,6-beta-D-glucosamine 1,4'-bisphosphate => 3-Deoxy-D-manno-octulosonyl-lipid IV(A). 2,3,2'3'-Tetrakis(3-hydroxytetradecanoyl)-D-glucosaminyl-1,6-beta-D-glucosamine 1,4'-bisphosphate + CMP-3-deoxy-D-manno-octulosonate <=> 3-Deoxy-D-manno-octulosonyl-lipid IV(A) + CMP (R04658, EC 2.4.99.12). Catalysed by 3-deoxy-D-manno-octulosonic-acid transferase: waaA (I35_0763).
8) 3-Deoxy-D-manno-octulosonyl-lipid IV(A) => KDO2-lipid IVA. 3-Deoxy-D-manno-octulosonyl-lipid IV(A) + CMP-3-deoxy-D-manno-octulosonate <=> KDO2-lipid IVA + CMP (R05074, EC 2.4.99.13). Catalysed by 3-deoxy-D-manno-octulosonic-acid transferase: waaA.
9) KDO2-lipid IVA => Lauroyl-KDO2-lipid IV(A). Dodecanoyl-[acyl-carrier protein] + KDO2-lipid IVA <=> Lauroyl-KDO2-lipid IV(A) + Acyl-carrier protein (R05146, EC 2.3.1.241). Catalysed by Kdo2-lipid IVA lauroyltransferase/acyltransferase: I35_3158.
10) Lauroyl-KDO2-lipid IV(A) => KDO2-lipid A. Reaction R05075. No gene is listed for this step.

Further reactions
  Lipid IVB => Deacyl-lipid IVB. Lipid IVB + H2O <=> Deacyl-lipid IVB + (R)-3-Hydroxymyristic acid (R12198, EC 3.1.1.-). Catalysed by lipid A 3-O-deacylase: I35_2883.
  2,3,2'3'-Tetrakis(3-hydroxytetradecanoyl)-D-glucosaminyl-1,6-beta-D-glucosamine 1,4'-bisphosphate => Deacyl-lipid IVA. 2,3,2'3'-Tetrakis(3-hydroxytetradecanoyl)-D-glucosaminyl-1,6-beta-D-glucosamine 1,4'-bisphosphate + H2O <=> Deacyl-lipid IVA + (R)-3-Hydroxymyristic acid (R12199, EC 3.1.1.-). Catalysed by lipid A 3-O-deacylase: I35_2883.
  KDO2-lipid A => (S)-2-Hydroxymyristate-modified lipid A. KDO2-lipid A + 2-Oxoglutarate + Oxygen <=> (S)-2-Hydroxymyristate-modified lipid A + Succinate + CO2 (R12210, EC 1.14.11.-). Catalysed by beta-hydroxylase: I35_5061.
  D-Arabinose 5-phosphate => 3-Deoxy-D-manno-octulosonate 8-phosphate. 3-Deoxy-D-manno-octulosonate 8-phosphate + Orthophosphate <=> Phosphoenolpyruvate + D-Arabinose 5-phosphate + H2O (R03254, EC 2.5.1.55). Catalysed by 2-dehydro-3-deoxyphosphooctonate aldolase (KDO 8-P synthase): I35_2108.
  3-Deoxy-D-manno-octulosonate 8-phosphate => 3-Deoxy-D-manno-octulosonate. 3-Deoxy-D-manno-octulosonate 8-phosphate + H2O <=> 3-Deoxy-D-manno-octulosonate + Orthophosphate (R03350, EC 3.1.3.45). Catalysed by 3-deoxy-D-manno-octulosonate 8-phosphate phosphatase (KDO 8-P phosphatase): kdsC (I35_2854).
  3-Deoxy-D-manno-octulosonate => CMP-3-deoxy-D-manno-octulosonate. CTP + 3-Deoxy-D-manno-octulosonate <=> Diphosphate + CMP-3-deoxy-D-manno-octulosonate (R03351, EC 2.7.7.38). Catalysed by 3-deoxy-manno-octulosonate cytidylyltransferase (CMP-KDO synthetase): I35_2618.
  Sedoheptulose 7-phosphate <=> D-glycero-beta-D-manno-Heptose 7-phosphate (R05645, EC 5.3.1.28). Catalysed by D-sedoheptulose 7-phosphate isomerase: gmhA (I35_0169).
  D-glycero-beta-D-manno-Heptose 7-phosphate => D-glycero-beta-D-manno-Heptose 1,7-bisphosphate. ATP + D-glycero-beta-D-manno-Heptose 7-phosphate <=> ADP + D-glycero-beta-D-manno-Heptose 1,7-bisphosphate (R05646, EC 2.7.1.167). Catalysed by D-glycero-beta-D-manno-heptose-7-phosphate kinase: hldA (I35_0918).
  D-glycero-beta-D-manno-Heptose 1,7-bisphosphate => D-glycero-beta-D-manno-Heptose 1-phosphate. D-glycero-beta-D-manno-Heptose 1,7-bisphosphate + H2O <=> D-glycero-beta-D-manno-Heptose 1-phosphate + Orthophosphate (R05647, EC 3.1.3.82). Catalysed by D-glycero-D-manno-heptose 1,7-bisphosphate phosphatase: I35_2766, I35_7622.
  D-glycero-beta-D-manno-Heptose 1-phosphate => ADP-D-glycero-beta-D-manno-heptose. ATP + D-glycero-beta-D-manno-Heptose 1-phosphate <=> Diphosphate + ADP-D-glycero-beta-D-manno-heptose (R05644, EC 2.7.7.70). Catalysed by D-glycero-beta-D-manno-heptose 1-phosphate adenylyltransferase: I35_2974.
  ADP-D-glycero-beta-D-manno-heptose <=> ADP-L-glycero-beta-D-manno-heptose (R05176, EC 5.1.3.20). Catalysed by ADP-L-glycero-D-manno-heptose 6-epimerase: hldD (I35_0919).
  Sedoheptulose 7-phosphate <=> D-glycero-alpha-D-manno-Heptose 7-phosphate (R09769, EC 5.3.1.28). Catalysed by D-sedoheptulose 7-phosphate isomerase: gmhA.
  D-glycero-alpha-D-manno-Heptose 1,7-bisphosphate => D-glycero-alpha-D-manno-Heptose 1-phosphate. D-glycero-alpha-D-manno-Heptose 1,7-bisphosphate + H2O <=> D-glycero-alpha-D-manno-Heptose 1-phosphate + Orthophosphate (R09771, EC 3.1.3.83). Catalysed by D-glycero-D-manno-heptose 1,7-bisphosphate phosphatase: I35_2766, I35_7622.
  Octadecanoyl-[acyl-carrier protein] + H. pylori KDO2-lipid IVA <=> Stearoyl-KDO2-lipid IVA + Acyl-carrier protein (R12193, EC 2.3.1.-). Catalysed by Kdo2-lipid IVA lauroyltransferase/acyltransferase: I35_3158.
  D-Arabinose 5-phosphate <=> D-Ribulose 5-phosphate (R01530, EC 5.3.1.13). Catalysed by arabinose-5-phosphate isomerase: I35_2853.
  3-Deoxy-D-manno-octulosonyl-lipid IV(A) + CMP-3-deoxy-D-manno-octulosonate <=> Di[3-deoxy-D-manno-octulosonyl]-lipid IV(A) + CMP (R06285, EC 2.4.99.13). Catalysed by 3-deoxy-D-manno-octulosonic-acid transferase: waaA.

Other genes on the map
  I35_0847: Lipopolysaccharide heptosyltransferase I [K02841; EC 2.4.99.23]
  waaC (I35_0761): Lipopolysaccharide heptosyltransferase I [K02841; EC 2.4.99.23]
  waaF (I35_2703): ADP-heptose--lipooligosaccharide heptosyltransferase II [K02843; EC 2.4.99.24]
  I35_2330: Lipopolysaccharide heptosyltransferase III [K02849; EC 2.4.99.25]
